TRNA-queuosine biosynthesis in Candidatus Avelusimicrobium gallicola

Class: tRNA modification. Proteins placed by automatic annotation (unreviewed entries).

Member: preQ1 synthase (EC 1.7.1.13). Genes: queF (B5F75_00560, A0A1Y4DEV4)
  7-aminomethyl-7-carbaguanine + 2 NADP(+) = 7-cyano-7-carbaguanine + 2 NADPH + 3 H(+) [RHEA:13409]
Member: tRNA-guanosine(34) preQ1 transglycosylase (EC 2.4.2.29). Genes: tgt (B5F75_05355, A0A1Y4DG35)
  7-aminomethyl-7-carbaguanine + guanosine(34) in tRNA = 7-aminomethyl-7-carbaguanosine(34) in tRNA + guanine [RHEA:24104]
Member: S-adenosylmethionine:tRNA ribosyltransferase-isomerase (EC 2.4.99.17). Genes: queA (B5F75_05345, A0A1Y4DBV0)
  7-aminomethyl-7-carbaguanosine(34) in tRNA + S-adenosyl-L-methionine = epoxyqueuosine(34) in tRNA + adenine + L-methionine + 2 H(+) [RHEA:32155]
Member: epoxyqueuosine reductase (EC 1.17.99.6). Genes: queH (B5F75_01235, A0A1Y4DEU1)
  epoxyqueuosine(34) in tRNA + AH2 = queuosine(34) in tRNA + A + H2O [RHEA:32159]
